Protoporphyrin-IX biosynthesis in Luteibacter pinisoli

Class: Porphyrin-containing compound metabolism. Proteins placed by automatic annotation (unreviewed entries).

Sub-pathway: 5-aminolevulinate from L-glutamyl-tRNA(Glu)
Step 1 of 2: glutamyl-tRNA reductase (EC 1.2.1.70). Genes: hemA (FIV34_04885, A0A4Y5Z151)
  (S)-4-amino-5-oxopentanoate + tRNA(Glu) + NADP(+) = L-glutamyl-tRNA(Glu) + NADPH + H(+) [RHEA:12344]
Step 2 of 2: glutamate-1-semialdehyde 2,1-aminomutase (EC 5.4.3.8). Genes: hemL (FIV34_18075, A0A4Y5Z6X2)
  (S)-4-amino-5-oxopentanoate = 5-aminolevulinate [RHEA:14265]

Sub-pathway: coproporphyrinogen-III from 5-aminolevulinate
Step 1 of 4: porphobilinogen synthase (EC 4.2.1.24). Genes: hemB (FIV34_01960, A0A4Y5Z033)
  2 5-aminolevulinate = porphobilinogen + 2 H2O + H(+) [RHEA:24064]
Step 2 of 4: hydroxymethylbilane synthase (EC 2.5.1.61). Genes: hemC (FIV34_20510, A0A4Y5Z7U6)
  4 porphobilinogen + H2O = hydroxymethylbilane + 4 NH4(+) [RHEA:13185]
Step 3 of 4: uroporphyrinogen-III synthase (EC 4.2.1.75). Genes: FIV34_02635 (A0A4Y5Z0H0)
  hydroxymethylbilane = uroporphyrinogen III + H2O [RHEA:18965]
Step 4 of 4: uroporphyrinogen decarboxylase (EC 4.1.1.37). Genes: hemE (FIV34_05875, A0A4Y5Z0G2)
  uroporphyrinogen III + 4 H(+) = coproporphyrinogen III + 4 CO2 [RHEA:19865]

Sub-pathway: protoporphyrinogen-IX from coproporphyrinogen-III (O2 route)
Step 1 of 1: coproporphyrinogen oxidase (EC 1.3.3.3). Genes: hemF (FIV34_01600, A0A4Y5Z007)
  coproporphyrinogen III + O2 + 2 H(+) = protoporphyrinogen IX + 2 CO2 + 2 H2O [RHEA:18257]

Sub-pathway: protoporphyrin-IX from protoporphyrinogen-IX
Step 1 of 1. Genes: FIV34_06365 (A0A4Y5Z0Z2)
  protoporphyrinogen IX + 3 A = protoporphyrin IX + 3 AH2 [RHEA:62000]
